# Cardiac muscle contraction - Phalacrocorax carbo (great cormorant)
KEGG pathway pcao04260
Organism: Phalacrocorax carbo (great cormorant) (Eukaryotes > Animals > Birds > other Neoaves)
Derived from the reference map by orthology, which does not show that the pathway is active here.
Class: Organismal Systems > Circulatory system

[Interactions and regulation (reference wiring, genes placed by orthology)]
* The complex of TRDN + ASPH + RYR2 binds CASQ2.
* Calcium cation binds TNNC1.
* TNNC1 binds TNNT2.
* TNNT2 binds TPM1 group (TPM1, TPM2, TPM4, 104049780 [TPM3]).
* TPM1 group binds ACTC1/104046926 [ACTC1].
* ACTC1/104046926 [ACTC1] binds MYL2/MYL3/MYL4.
* Calcium cation dissociates from TNNC1.
* TNNT2 binds TNNC1.
* ACTC1/104046926 [ACTC1] dissociates from MYL2/MYL3/MYL4.

[Genes]
* CACNA1D (104047042): voltage-dependent L-type calcium channel subunit alpha-1D [K04851]
* CACNB4 (104041853): voltage-dependent L-type calcium channel subunit beta-4 [K04865]
* CACNA2D1 (104044803): voltage-dependent calcium channel subunit alpha-2/delta-1 [K04858]
* CACNA2D4 (104048054): voltage-dependent calcium channel subunit alpha-2/delta-4-like [K04861]
* CACNG1 (104052037): voltage-dependent calcium channel gamma-1 subunit [K04866]
* CACNG4 (104052039): voltage-dependent calcium channel gamma-4 subunit [K04869]
* CACNG5 (104041975): LOW QUALITY PROTEIN: voltage-dependent calcium channel gamma-5 subunit-like [K04870]
* RYR2 (104051520): ryanodine receptor 2 [K04962]
* ASPH (104042234): LOW QUALITY PROTEIN: aspartyl/asparaginyl beta-hydroxylase [K00476; EC 1.14.11.16]
* CASQ2 (104044831): calsequestrin-2 [K23445]
* TRDN (104048498): triadin [K23449]
* ATP2A2 (104047058): sarcoplasmic/endoplasmic reticulum calcium ATPase 2 [K05853; EC 7.2.2.10]
* TNNC1 (104049306): LOW QUALITY PROTEIN: troponin C, slow skeletal and cardiac muscles [K05865]
* TNNT2 (104046812): troponin T, cardiac muscle [K12045]
* TPM1 (104040652): tropomyosin alpha-3 chain-like [K10373]
* TPM2 (104051497): tropomyosin alpha-4 chain isoform X1 [K10374]
* 104049780: tropomyosin alpha-3 chain isoform X1 [K09290]
* TPM4 (104047757): tropomyosin alpha-1 chain-like [K10375]
* ACTC1 (104042630): actin, alpha cardiac muscle 1 [K12314]
* 104046926: actin, alpha skeletal muscle B-like isoform X1 [K12314]
* MYL2 (104045641): myosin regulatory light chain 2A, cardiac muscle isoform [K10351]
* MYL3 (104049122): myosin light chain 1, cardiac muscle-like [K12749]
* MYL4 (104046810): myosin light chain 4 [K12750]
* 104040741: cytochrome b-c1 complex subunit Rieske, mitochondrial [K00411; EC 7.1.1.8]
* 104047500: LOW QUALITY PROTEIN: cytochrome b-c1 complex subunit 1, mitochondrial [K00414]
* 104053295: LOW QUALITY PROTEIN: cytochrome b-c1 complex subunit 2, mitochondrial [K00415]
* 104040517: cytochrome b-c1 complex subunit 7 [K00417]
* 104039645: cytochrome b-c1 complex subunit 10 [K00420]
* 104045199: cytochrome c oxidase subunit 4 isoform 1, mitochondrial [K02263]
* 104039781: cytochrome c oxidase subunit 5A, mitochondrial [K02264]
* 104047334: cytochrome c oxidase subunit 6C [K02268]
* COX7A2L (104040710): cytochrome c oxidase subunit 7A-related protein, mitochondrial [K02270]
* 104045474: cytochrome c oxidase subunit 7A2, mitochondrial [K02270]
* 104051132: cytochrome c oxidase subunit 7B, mitochondrial [K02271]
* 104043567: cytochrome c oxidase subunit 7C, mitochondrial [K02272]
* SLC8A3 (104051569): LOW QUALITY PROTEIN: sodium/calcium exchanger 3-like [K05849]
* SLC8A1 (104052347): sodium/calcium exchanger 1 [K05849]
* SLC9A6 (104048184): sodium/hydrogen exchanger 6 [K12041]
* SLC9A7 (104053440): sodium/hydrogen exchanger 7 [K12041]
* ATP1A1 (104045670): sodium/potassium-transporting ATPase subunit alpha-1 isoform X1 [K01539; EC 7.2.2.13]
* ATP1B1 (104044473): sodium/potassium-transporting ATPase subunit beta-1 [K01540]
* ATP1B4 (104049145): protein ATP1B4 [K01540]
* ATP1B3 (104053175): LOW QUALITY PROTEIN: sodium/potassium-transporting ATPase subunit beta-3 [K01540]
* SLC9A1 (104049927): LOW QUALITY PROTEIN: sodium/hydrogen exchanger 1 [K05742]
